Protein modification > acetylation > NatC N-terminal acetylase complex > catalytic component NAA30
Dioscorea dumetorum, MapMan bin assignment (PLAZA 5.0)

Identifier: 18.2.3.1
Parent bin: Protein modification > acetylation > NatC N-terminal acetylase complex

Genes assigned to this bin (3):
- DDU606G0066
- DDU607G0001
- DDU609G0016
